Riboflavin metabolism in bacterium 2013Arg42i 2013Ark11
Subsystem of EMBL GEMs bacterium 2013Arg42i 2013Ark11, a genome-scale metabolic model of bacterium 2013Arg42i 2013Ark11. It holds 3 reactions and 3 genes.
The model file names no subsystems; reactions are grouped by the subsystem or pathway that their identifiers have in BiGG, VMH, KEGG or MetaCyc, so a group may be only a fragment of its pathway.

reaction | equation | compartment | EC | gene rule | PMID
ACP1_FMN: ACP1 FMN | FMN + H2O → Phosphate + Riboflavin | cytosol | 3.1.3.2 | WP_092343436.1 | -
GTPCII: GTP cyclohydrolase II | GTP + 3 H2O → Formate + 2 H+ + Diphosphate + 2 5 Diamino 6 hydroxy 4 5 phosphoribosylamino pyrimidine | cytosol | - | WP_092342260.1 | -
DHPPDA: Diaminohydroxyphosphoribosylaminopyrimidine deaminase | H+ + H2O + 2 5 Diamino 6 hydroxy 4 5 phosphoribosylamino pyrimidine → 5-Amino-6-(5'-phosphoribosylamino)uracil + Ammonium | cytosol | - | WP_092342634.1 | -